# migraine without aura

Organism: Mus musculus
Source: Rat Genome Database disease ontology annotations
Evidence codes: ISO sequence orthology

A migraine that is characterized by migraine headaches that are not accompanied by an aura.

Genes annotated directly (15):
- Afg2a (AFG2 AAA ATPase homolog A): ISO from ClinVar PMID:28492532
- Arid1a (AT-rich interaction domain 1A): ISO from ClinVar
- Astn2 (astrotactin 2): ISO from CTD PMID:22683712
- Calca (calcitonin/calcitonin-related polypeptide, alpha): ISO from CTD PMID:11304026
- Eno2 (enolase 2, gamma neuronal): ISO PMID:21293918
- Ldlr (low density lipoprotein receptor): ISO PMID:12873747
- Lrp1 (low density lipoprotein receptor-related protein 1): ISO from CTD PMID:22683712
- Mef2d (myocyte enhancer factor 2D): ISO from CTD PMID:22683712
- Phactr1 (phosphatase and actin regulator 1): ISO from CTD PMID:22683712
- Reln (reelin): ISO from ClinVar PMID:25741868
- S100b (S100 protein, beta polypeptide, neural): ISO PMID:21293918
- Sdhd (succinate dehydrogenase complex, subunit D, integral membrane protein): ISO from ClinVar PMID:25741868
- Tac1 (tachykinin 1): ISO from CTD PMID:11304026
- Tnf (tumor necrosis factor): ISO PMID:14718719
- Trpm8 (transient receptor potential cation channel, subfamily M, member 8): ISO from CTD PMID:22683712

Identifier: DOID:12783
Synonyms: Common Migraine; Common Migraines; MGOA
Parent terms: is a migraine
